Fatty acid beta-oxidation in Ooceraea biroi

Class: Lipid metabolism. Proteins placed by automatic annotation (unreviewed entries).

Member: carnitine O-palmitoyltransferase (EC 2.3.1.21). Genes: X777_06016 (A0A026WET5)
  (R)-carnitine + hexadecanoyl-CoA = O-hexadecanoyl-(R)-carnitine + CoA [RHEA:12661]
Member: enoyl-CoA hydratase (EC 4.2.1.17); 3-hydroxyacyl-CoA dehydrogenase (EC 1.1.1.35); long-chain-3-hydroxyacyl-CoA dehydrogenase (EC 1.1.1.211). Genes: X777_05045 (A0A026WF63)
  a (3S)-3-hydroxyacyl-CoA = a (2E)-enoyl-CoA + H2O [RHEA:16105]
  a (3S)-3-hydroxyacyl-CoA + NAD(+) = a 3-oxoacyl-CoA + NADH + H(+) [RHEA:22432]
  a 4-saturated-(3S)-3-hydroxyacyl-CoA = a (3E)-enoyl-CoA + H2O [RHEA:20724]
  (3S)-hydroxyhexadecanoyl-CoA + NAD(+) = 3-oxohexadecanoyl-CoA + NADH + H(+) [RHEA:31159]
  (3S)-hydroxydecanoyl-CoA + NAD(+) = 3-oxodecanoyl-CoA + NADH + H(+) [RHEA:31187]
  (3S)-hydroxyoctanoyl-CoA + NAD(+) = 3-oxooctanoyl-CoA + NADH + H(+) [RHEA:31195]
  (3S)-hydroxyhexadecanoyl-CoA = (2E)-hexadecenoyl-CoA + H2O [RHEA:31163]
  (3S)-3-hydroxydodecanoyl-CoA + NAD(+) = 3-oxododecanoyl-CoA + NADH + H(+) [RHEA:31179]
  (3S)-hydroxytetradecanoyl-CoA + NAD(+) = 3-oxotetradecanoyl-CoA + NADH + H(+) [RHEA:31167]
  (3S)-3-hydroxydodecanoyl-CoA = (2E)-dodecenoyl-CoA + H2O [RHEA:31075]
  (3S)-hydroxyoctanoyl-CoA = (2E)-octenoyl-CoA + H2O [RHEA:31199]
  a long-chain (3S)-3-hydroxy fatty acyl-CoA + NAD(+) = a long-chain 3-oxo-fatty acyl-CoA + NADH + H(+) [RHEA:52656]
  1'-[1,2-di-(9Z,12Z-octadecadienoyl)-sn-glycero-3-phospho]-3'-[1-(9Z,12Z-octadecadienoyl)-sn-glycero-3-phospho]-glycerol + (9Z,12Z)-octadecadienoyl-CoA = 1',3'-bis-[1,2-di-(9Z,12Z-octadecadienoyl)-sn-glycero-3-phospho]-glycerol + CoA [RHEA:43672]
  1'-[1,2-di-(9Z,12Z-octadecadienoyl)-sn-glycero-3-phospho]-3'-[1-(9Z,12Z-octadecadienoyl)-sn-glycero-3-phospho]-glycerol + hexadecanoyl-CoA = 1'-[1,2-di-(9Z,12Z-octadecadienoyl)-sn-glycero-3-phospho]-3'-[1-(9Z,12Z-octadecadienoyl)-2-hexadecanoyl-sn-glycero-3-phospho]-glycerol + CoA [RHEA:43680]
  1'-[1,2-di-(9Z,12Z-octadecadienoyl)-sn-glycero-3-phospho]-3'-[1-(9Z,12Z-octadecadienoyl)-sn-glycero-3-phospho]-glycerol + (9Z)-octadecenoyl-CoA = 1'-[1,2-di-(9Z,12Z-octadecadienoyl)-sn-glycero-3-phospho]-3'-[1-(9Z,12Z-octadecadienoyl)-2-(9Z-octadecenoyl)-sn-glycero-3-phospho]-glycerol + CoA [RHEA:43676]
Member. Genes: X777_06855 (A0A026WCT2)
  4,8-dimethylnonanoyl-CoA + (R)-carnitine = O-4,8-dimethylnonanoyl-(R)-carnitine + CoA [RHEA:44860]
Member. Genes: X777_13942 (A0A026VWX6)
  (3E,5Z)-octadienoyl-CoA = (2E,4E)-octadienoyl-CoA [RHEA:45244]
  (3E,5Z,8Z,11Z,14Z)-eicosapentaenoyl-CoA = (2E,4E,8Z,11Z,14Z)-eicosapentaenoyl-CoA [RHEA:45224]
Other members. Genes: X777_05729 (A0A026WES8)
